7,8-dihydroneopterin triphosphate biosynthesis in Desulfuromonas thiophila

Class: Cofactor biosynthesis. Proteins placed by automatic annotation (unreviewed entries).

Sub-pathway: 7,8-dihydroneopterin triphosphate from GTP
Step 1 of 1: GTP cyclohydrolase I (EC 3.5.4.16). Genes: folE2 (SAMN05661003_11022, A0A1G7CLJ2)
  GTP + H2O = 7,8-dihydroneopterin 3'-triphosphate + formate + H(+) [RHEA:17473]
